L1CAM interactions

Organism: Drosophila melanogaster
Source: Reactome R-DME-373760

Inferred computationally, by protein orthology, from the curated human pathway; names of forms and residue numbers follow that pathway's proteins.

PMID: 17189949, 19356150, 18760361, 9211984, 14709786

Parent pathway: Axon guidance
Child pathways:
- Neurofascin interactions
- Interaction between L1 and Ankyrins
- Signal transduction by L1
- Recycling pathway of L1

Steps (the source gives no order):

Step 1: LYPLA2 hydrolyses PALM-C3,4-GAP43
PALM-C3,4-GAP43 (igl) [plasma membrane] + 2 H2O [cytosol] -> igl [plasma membrane] + 2 PALM [cytosol]
Enzyme or catalyst: Apt1(1-231) [cytosol], palmitoyl-(protein) hydrolase activity (EC 3.1.2.22)
Where:
  PALM-C3,4-GAP43 (igl): with S-palmitoyl-L-cysteine at 3, S-palmitoyl-L-cysteine at 4
  PALM = hexadecanoate
PMID: 21152083, 14978216

Step 2: L1 binds RanBPM
Homologues of L1CAM [plasma membrane] + RanBPM [cytosol] -> L1:RanBPM [plasma membrane]
Where:
  Homologues of L1CAM = any of L1CAM (CG34353), klg, L1CAM (CG7166), 13506 (CG13506), wrapper
  L1:RanBPM = complex of Homologues of L1CAM, RanBPM
PMID: 16000162

Members (sub-pathways included) (54): AP-1-2beta, AP-2alpha, AP-2mu, AP-2sigma, Ank, Apt1, CG13506, CG15312, CG31342, CG33543, CG34353, CG7166, Chc, CkIIalpha, CkIIbeta, Clc, DIP-alpha, DIP-beta, DIP-delta, DIP-gamma, DIP-kappa, DIP-lambda, DIP-theta, DIP-zeta, Dsor1, Egfr, EndoA, ItgaPS4, ItgaPS5, Itgbn, Lac, Moe, Nrg, Pak, Pak3, Rac1, RanBPM, Vav, alpha-Spec, beta-Spec, boi, btl, fipi, if, igl, ihog, klg, kst, mew, mys, rl, scb, shi, wrapper